Oxidative phosphorylation in Streptomyces sedi

Class: Energy metabolism. Proteins placed by automatic annotation (unreviewed entries).

Member: cytochrome-c oxidase (EC 7.1.1.9). Genes: ctaD (FH715_10330, A0A5C4V7X5)
  4 Fe(II)-[cytochrome c] + O2 + 8 H(+)(in) = 4 Fe(III)-[cytochrome c] + 2 H2O + 4 H(+)(out) [RHEA:11436]
